Organism: Glycine soja
Source: PlantRegMap
Method: promoter scan with the factor's binding motif, no further support

Genes with the motif in their promoter (612):
glysoja_000062, glysoja_000162, glysoja_000233, glysoja_000256, glysoja_000296, glysoja_000435, glysoja_000443, glysoja_000520, glysoja_000646, glysoja_000682, glysoja_000758, glysoja_000759, glysoja_000807, glysoja_000894, glysoja_000916, glysoja_000918, glysoja_000919, glysoja_000994, glysoja_001094, glysoja_001187, glysoja_001238, glysoja_001239, glysoja_001414, glysoja_001549, glysoja_001621,
glysoja_001875, glysoja_001883, glysoja_001884, glysoja_001900, glysoja_002342, glysoja_002358, glysoja_002399, glysoja_002492, glysoja_002507, glysoja_002567, glysoja_002586, glysoja_002736, glysoja_002945, glysoja_003116, glysoja_003169, glysoja_003431, glysoja_003556, glysoja_003601, glysoja_003677, glysoja_003765, glysoja_003783, glysoja_003827, glysoja_003852, glysoja_003872, glysoja_003967,
glysoja_004002, glysoja_004065, glysoja_004159, glysoja_004199, glysoja_004348, glysoja_004350, glysoja_004488, glysoja_004685, glysoja_004821, glysoja_004827, glysoja_004872, glysoja_004894, glysoja_004914, glysoja_004962, glysoja_005162, glysoja_005201, glysoja_005347, glysoja_005405, glysoja_005518, glysoja_005580, glysoja_005641, glysoja_005783, glysoja_005784, glysoja_005945, glysoja_005946,
glysoja_005950, glysoja_005960, glysoja_005967, glysoja_006058, glysoja_006236, glysoja_006372, glysoja_006393, glysoja_006453, glysoja_006794, glysoja_006811, glysoja_006894, glysoja_006968, glysoja_007099, glysoja_007108, glysoja_007260, glysoja_007277, glysoja_007292, glysoja_007321, glysoja_007390, glysoja_007513, glysoja_007548, glysoja_007864, glysoja_007908, glysoja_007959, glysoja_008064,
glysoja_008070, glysoja_008079, glysoja_008114, glysoja_008174, glysoja_008175, glysoja_008433, glysoja_008669, glysoja_008691, glysoja_008739, glysoja_008778, glysoja_008863, glysoja_008890, glysoja_008895, glysoja_008905, glysoja_008928, glysoja_009062, glysoja_009147, glysoja_009151, glysoja_009156, glysoja_009217, glysoja_009328, glysoja_009354, glysoja_009497, glysoja_009578, glysoja_009598,
glysoja_009651, glysoja_009792, glysoja_009843, glysoja_010015, glysoja_010066, glysoja_010103, glysoja_010294, glysoja_010328, glysoja_010329, glysoja_010357, glysoja_010439, glysoja_010505, glysoja_010556, glysoja_010627, glysoja_010676, glysoja_010883, glysoja_010949, glysoja_010950, glysoja_011015, glysoja_011024, glysoja_011036, glysoja_011055, glysoja_011167, glysoja_011460, glysoja_011473,
glysoja_011732, glysoja_012120, glysoja_012237, glysoja_012280, glysoja_012290, glysoja_012343, glysoja_012594, glysoja_012619, glysoja_012679, glysoja_012861, glysoja_012902, glysoja_012913, glysoja_012973, glysoja_013006, glysoja_013015, glysoja_013201, glysoja_013234, glysoja_013552, glysoja_013590, glysoja_013603, glysoja_013624, glysoja_013722, glysoja_013762, glysoja_013930, glysoja_013956,
glysoja_014008, glysoja_014121, glysoja_014289, glysoja_014512, glysoja_014533, glysoja_014564, glysoja_014610, glysoja_014800, glysoja_014835, glysoja_014892, glysoja_015043, glysoja_015053, glysoja_015054, glysoja_015264, glysoja_015339, glysoja_015509, glysoja_015566, glysoja_015711, glysoja_015989, glysoja_016059, glysoja_016241, glysoja_016356, glysoja_016358, glysoja_016387, glysoja_016449,
glysoja_016484, glysoja_016520, glysoja_016597, glysoja_016606, glysoja_016621, glysoja_016636, glysoja_016677, glysoja_016821, glysoja_016933, glysoja_016989, glysoja_017027, glysoja_017062, glysoja_017118, glysoja_017120, glysoja_017162, glysoja_017224, glysoja_017343, glysoja_017362, glysoja_017747, glysoja_017770, glysoja_017844, glysoja_017871, glysoja_017880, glysoja_017898, glysoja_017938,
glysoja_017964, glysoja_017987, glysoja_018178, glysoja_018229, glysoja_018296, glysoja_018302, glysoja_018435, glysoja_018516, glysoja_018685, glysoja_018926, glysoja_019063, glysoja_019087, glysoja_019130, glysoja_019143, glysoja_019282, glysoja_019563, glysoja_019575, glysoja_019610, glysoja_019682, glysoja_019789, glysoja_019818, glysoja_019962, glysoja_020211, glysoja_020216, glysoja_020227,
glysoja_020336, glysoja_020392, glysoja_020400, glysoja_020403, glysoja_020408, glysoja_020454, glysoja_020559, glysoja_020577, glysoja_020597, glysoja_020643, glysoja_020975, glysoja_021020, glysoja_021038, glysoja_021072, glysoja_021103, glysoja_021160, glysoja_021234, glysoja_021460, glysoja_021532, glysoja_021545, glysoja_021828, glysoja_021855, glysoja_021895, glysoja_021901, glysoja_021902,
glysoja_021934, glysoja_021966, glysoja_022041, glysoja_022095, glysoja_022110, glysoja_022124, glysoja_022138, glysoja_022156, glysoja_022221, glysoja_022308, glysoja_022414, glysoja_022552, glysoja_022555, glysoja_022850, glysoja_022853, glysoja_022891, glysoja_023011, glysoja_023037, glysoja_023125, glysoja_023170, glysoja_023493, glysoja_023565, glysoja_023670, glysoja_023677, glysoja_023715,
glysoja_023743, glysoja_023859, glysoja_023971, glysoja_024044, glysoja_024055, glysoja_024093, glysoja_024172, glysoja_024272, glysoja_024420, glysoja_024456, glysoja_024754, glysoja_024801, glysoja_024890, glysoja_025121, glysoja_025122, glysoja_025137, glysoja_025207, glysoja_025449, glysoja_025633, glysoja_025684, glysoja_025747, glysoja_025802, glysoja_025891, glysoja_026173, glysoja_026186,
glysoja_026205, glysoja_026206, glysoja_026246, glysoja_026254, glysoja_026318, glysoja_026423, glysoja_026480, glysoja_026561, glysoja_026683, glysoja_027093, glysoja_027143, glysoja_027482, glysoja_027590, glysoja_027638, glysoja_027756, glysoja_027780, glysoja_027906, glysoja_028128, glysoja_028155, glysoja_028214, glysoja_028220, glysoja_028299, glysoja_028389, glysoja_028452, glysoja_028496,
glysoja_028903, glysoja_028922, glysoja_028980, glysoja_029080, glysoja_029116, glysoja_029179, glysoja_029225, glysoja_029393, glysoja_029455, glysoja_029535, glysoja_029775, glysoja_029786, glysoja_029799, glysoja_029807, glysoja_029965, glysoja_029981, glysoja_029991, glysoja_030128, glysoja_030130, glysoja_030152, glysoja_030340, glysoja_030470, glysoja_030543, glysoja_030623, glysoja_030648,
glysoja_030665, glysoja_030714, glysoja_031074, glysoja_031320, glysoja_031359, glysoja_031408, glysoja_031430, glysoja_031592, glysoja_031642, glysoja_031658, glysoja_031864, glysoja_031876, glysoja_031891, glysoja_031903, glysoja_031929, glysoja_031972, glysoja_032186, glysoja_032322, glysoja_032366, glysoja_032388, glysoja_032428, glysoja_032434, glysoja_032548, glysoja_032747, glysoja_032769,
glysoja_032896, glysoja_032914, glysoja_033056, glysoja_033083, glysoja_033135, glysoja_033158, glysoja_033400, glysoja_033462, glysoja_033482, glysoja_033540, glysoja_033681, glysoja_033720, glysoja_033728, glysoja_033787, glysoja_033905, glysoja_033937, glysoja_033939, glysoja_033963, glysoja_033993, glysoja_034191, glysoja_034262, glysoja_034271, glysoja_034294, glysoja_034360, glysoja_034735,
glysoja_035052, glysoja_035185, glysoja_035261, glysoja_035266, glysoja_035272, glysoja_035396, glysoja_035560, glysoja_035564, glysoja_035575, glysoja_035705, glysoja_035791, glysoja_035976, glysoja_035993, glysoja_036001, glysoja_036031, glysoja_036097, glysoja_036115, glysoja_036227, glysoja_036321, glysoja_036338, glysoja_036341, glysoja_036494, glysoja_036564, glysoja_036586, glysoja_036591,
glysoja_036600, glysoja_036642, glysoja_036696, glysoja_036761, glysoja_036909, glysoja_036931, glysoja_037042, glysoja_037136, glysoja_037148, glysoja_037271, glysoja_037311, glysoja_037342, glysoja_037368, glysoja_037401, glysoja_037427, glysoja_037430, glysoja_037436, glysoja_037470, glysoja_037478, glysoja_037496, glysoja_037673, glysoja_037998, glysoja_038214, glysoja_038263, glysoja_038390,
glysoja_038614, glysoja_038879, glysoja_039065, glysoja_039122, glysoja_039143, glysoja_039233, glysoja_039311, glysoja_039437, glysoja_039468, glysoja_039621, glysoja_039666, glysoja_039795, glysoja_039932, glysoja_040051, glysoja_040197, glysoja_040272, glysoja_040299, glysoja_040362, glysoja_040380, glysoja_040381, glysoja_040400, glysoja_040473, glysoja_040508, glysoja_040514, glysoja_040572,
glysoja_040927, glysoja_040990, glysoja_041032, glysoja_041173, glysoja_041329, glysoja_041330, glysoja_041596, glysoja_041602, glysoja_041627, glysoja_041734, glysoja_041744, glysoja_041985, glysoja_042047, glysoja_042428, glysoja_042454, glysoja_042520, glysoja_042583, glysoja_042584, glysoja_043007, glysoja_043106, glysoja_043129, glysoja_043179, glysoja_043510, glysoja_043678, glysoja_043750,
glysoja_043777, glysoja_043837, glysoja_043916, glysoja_043919, glysoja_043988, glysoja_043992, glysoja_044059, glysoja_044110, glysoja_044251, glysoja_044254, glysoja_044287, glysoja_044426, glysoja_044473, glysoja_044633, glysoja_044666, glysoja_044705, glysoja_044738, glysoja_044743, glysoja_044891, glysoja_045297, glysoja_045448, glysoja_045535, glysoja_045555, glysoja_046041, glysoja_046156,
glysoja_046212, glysoja_046300, glysoja_046306, glysoja_046312, glysoja_046315, glysoja_046316, glysoja_046318, glysoja_046384, glysoja_046426, glysoja_046538, glysoja_046602, glysoja_046718, glysoja_046739, glysoja_046748, glysoja_046791, glysoja_046846, glysoja_046877, glysoja_047000, glysoja_047045, glysoja_047046, glysoja_047074, glysoja_047177, glysoja_047388, glysoja_047449, glysoja_047527,
glysoja_047532, glysoja_047553, glysoja_047737, glysoja_048127, glysoja_048142, glysoja_048145, glysoja_048254, glysoja_048300, glysoja_048337, glysoja_048391, glysoja_048444, glysoja_048491, glysoja_048512, glysoja_048658, glysoja_048717, glysoja_048757, glysoja_049015, glysoja_049024, glysoja_049090, glysoja_049101, glysoja_049221, glysoja_049260, glysoja_049421, glysoja_049431, glysoja_049536,
glysoja_049700, glysoja_049947, glysoja_049982, glysoja_049990, glysoja_049996, glysoja_050045, glysoja_050124, glysoja_050216, glysoja_050219, glysoja_050262, glysoja_050275, glysoja_050345

Regulon: glysoja_032394 targets
